LPS lipid A biosynthesis in Aerococcus sanguinicola

Class: Bacterial outer membrane biogenesis. Proteins placed by automatic annotation (unreviewed entries).

Member: UDP-N-acetylglucosamine diphosphorylase (EC 2.7.7.23); glucosamine-1-phosphate N-acetyltransferase (EC 2.3.1.157). Genes: glmU (AWM72_03350, A0A0X8FAM3)
  N-acetyl-alpha-D-glucosamine 1-phosphate + UTP + H(+) = UDP-N-acetyl-alpha-D-glucosamine + diphosphate [RHEA:13509]
  alpha-D-glucosamine 1-phosphate + acetyl-CoA = N-acetyl-alpha-D-glucosamine 1-phosphate + CoA + H(+) [RHEA:13725]
